Menaquinone biosynthesis in Szabonella alba

Class: Quinol/quinone metabolism. Proteins placed by automatic annotation (unreviewed entries).

Sub-pathway: menaquinol from 1,4-dihydroxy-2-naphthoate
Step 2 of 2: demethylmenaquinone methyltransferase (EC 2.1.1.163); 2-methoxy-6-polyprenyl-1,4-benzoquinol methylase (EC 2.1.1.201). Genes: ubiE (JL811_00015, A0A8K0V557)
  a 2-demethylmenaquinol + S-adenosyl-L-methionine = a menaquinol + S-adenosyl-L-homocysteine + H(+) [RHEA:42640]
  a 2-methoxy-6-(all-trans-polyprenyl)benzene-1,4-diol + S-adenosyl-L-methionine = a 5-methoxy-2-methyl-3-(all-trans-polyprenyl)benzene-1,4-diol + S-adenosyl-L-homocysteine + H(+) [RHEA:28286]
